Organism: Anoxybacillus pushchinoensis. Proteins placed by automatic annotation (unreviewed entries).

Member: glycine hydroxymethyltransferase (EC 2.1.2.1). Genes: glyA (SAMN05216169_100231, A0A1I0SIH8)
  (6R)-5,10-methylene-5,6,7,8-tetrahydrofolate + glycine + H2O = (6S)-5,6,7,8-tetrahydrofolate + L-serine [RHEA:15481]
Member: formate--tetrahydrofolate ligase (EC 6.3.4.3). Genes: fhs (SAMN05216169_101442, A0A1I0T576)
  (6S)-5,6,7,8-tetrahydrofolate + formate + ATP = (6R)-10-formyltetrahydrofolate + ADP + phosphate [RHEA:20221]
Member: methylenetetrahydrofolate dehydrogenase (NADP(+)) (EC 1.5.1.5); methenyltetrahydrofolate cyclohydrolase (EC 3.5.4.9). Genes: folD (SAMN05216169_100513, A0A1I0SSS3)
  (6R)-5,10-methylene-5,6,7,8-tetrahydrofolate + NADP(+) = (6R)-5,10-methenyltetrahydrofolate + NADPH [RHEA:22812]
  (6R)-5,10-methenyltetrahydrofolate + H2O = (6R)-10-formyltetrahydrofolate + H(+) [RHEA:23700]
Other members. Genes: SAMN05216169_101641 (A0A1I0T819)

Pathway: tetrahydrofolate interconversion (one-carbon metabolism) in Anoxybacillus pushchinoensis.
